Organism: Oryza sativa Japonica Group
Source: MapMan bin assignment (MapMan store resource 541)

Genes assigned to this bin (15):
LOC107276788, LOC4325335, LOC4325585, LOC4330748, LOC4331699, LOC4332194, LOC4333650, LOC4334397, LOC4339154, LOC4339441, LOC4340527, LOC4342537, LOC4345612, LOC4346970, LOC4348658

MapMan bin: Multi-process regulation > phosphatidylinositol and inositol phosphate system > degradation > 5-phosphatase activities > type-I inositol-polyphosphate 5-phosphatase
Identifier: 27.6.2.3.1
Parent bin: Multi-process regulation > phosphatidylinositol and inositol phosphate system > degradation > 5-phosphatase activities
